MapMan bin: RNA biosynthesis > organelle machinery > RNA polymerase activities > plastid-encoded RNA polymerase (PEP) complex > essential co-factor components > component PAP2/TAC2
Species: Zea mays
Database: MapMan bin assignment (MapMan store resource 537)
Identifier: 15.6.1.2.2.2
Parent bin: RNA biosynthesis > organelle machinery > RNA polymerase activities > plastid-encoded RNA polymerase (PEP) complex > essential co-factor components

Genes assigned to this bin (1):
- LOC103633614 (pentatricopeptide repeat-containing protein At1g74850, chloroplastic-like)
